Pyrimidine biosynthesis in Neotabrizicola shimadae N10

Genome GCF_019623905.1 (Alphaproteobacteria); 10 of 10 orthologous groups present.

- PyrB, Asparta (COG0540; Hte carbamoyltransferase, catalytic subunit): JO391_RS10455 (WP_220660436.1, 320 aa)
- PyrC, Dihydroorotase (COG0418; EC 3.5.2.3): JO391_RS07705 (WP_220663866.1, 346 aa)
- AllB, Dihydroorotase (COG0044; EC 3.5.2.3): JO391_RS04715 (WP_220663038.1, 483 aa), JO391_RS10435 (WP_220660432.1, 422 aa)
- PyrD, Dihydroorotate dehydrogenase (COG0167; EC 1.3.5.2): JO391_RS07520 (WP_220663830.1, 433 aa), JO391_RS12070 (WP_220660737.1, 353 aa)
- PyrE, Orotate phosphoribosyltransferase (COG0461; EC 2.4.2.10): JO391_RS07715 (WP_220663870.1, 226 aa)
- PyrF, Orotidine-5'-phosphate decarboxylase (COG0284; EC 4.1.1.23): JO391_RS15010 (WP_220661257.1, 229 aa)
- Adk, Adenylate kinase (COG0563; EC 2.7.4.3): JO391_RS00920 (WP_220662346.1, 216 aa), JO391_RS09495 (WP_220664292.1, 172 aa), JO391_RS19345 (WP_259444763.1, 227 aa)
- PyrH, Uridylate kinase (COG0528; EC 2.7.4.22): JO391_RS08435 (WP_220664080.1, 243 aa)
- Ndk, Nucleoside diphosphate kinase (COG0105; EC 2.7.4.6): JO391_RS06595 (WP_220663550.1, 140 aa)
- PyrG, CTP synthase (UTP-ammonia lyase) (COG0504; EC 6.3.4.2): JO391_RS01585 (WP_220662473.1, 547 aa)
